Selenocompound metabolism - Corticium candelabrum
KEGG pathway cclm00450
Organism: Corticium candelabrum (Eukaryotes > Animals > other Metazoa > Poriferans)
The steps and any description are KEGG's general ones. This genome's genes are matched to them by orthology.
Only part of this genome's gene assignments is listed here.
Class: Metabolism > Metabolism of other amino acids

## Reactions
- L-Selenocysteine => L-Alanine + Hydrogen selenide. L-Selenocysteine + Reduced acceptor <=> Hydrogen selenide + L-Alanine + Acceptor (R03599, EC 4.4.1.16). Catalysed by selenocysteine lyase: 134182736.
- Hydrogen selenide => Selenophosphoric acid. ATP + Hydrogen selenide + H2O <=> AMP + Selenophosphoric acid + Orthophosphate (R03595, EC 2.7.9.3). Catalysed by selenide, water dikinase: 134178215.
- O-Phosphoseryl-tRNA(Sec) + Selenophosphoric acid => L-Selenocysteinyl-tRNA(Sec). O-Phosphoseryl-tRNA(Sec) + Selenophosphoric acid + H2O <=> L-Selenocysteinyl-tRNA(Sec) + 2 Orthophosphate (R08224, EC 2.9.1.2). Catalysed by O-phospho-L-seryl-tRNASec:L-selenocysteinyl-tRNA synthase: 134178205.
- Dimethyl selenide <=> Trimethylselenonium. S-Adenosyl-L-methionine + Dimethyl selenide <=> S-Adenosyl-L-homocysteine + Trimethylselenonium (R09370, EC 2.1.1.96). Catalysed by methyltransferase: 134194095.
- Se-Methyl-L-selenocysteine => Methaneselenol. Se-Methyl-L-selenocysteine + H2O <=> Pyruvate + Ammonia + Methaneselenol (R09366, EC 4.4.1.13). Catalysed by kynurenine---oxoglutarate transaminase / cysteine-S-conjugate beta-lyase / glutamine---phenylpyruvate transaminase: 134190554.
- Se-Methyl-L-selenocysteine => Methylselenopyruvate. Se-Methyl-L-selenocysteine + 4-Methylthio-2-oxobutanoic acid <=> Methylselenopyruvate + L-Methionine (R09373, EC 2.6.1.-). Catalysed by kynurenine---oxoglutarate transaminase / cysteine-S-conjugate beta-lyase / glutamine---phenylpyruvate transaminase: 134190554.
- L-Selenocystathionine => Selenohomocysteine. L-Selenocystathionine + H2O <=> Selenohomocysteine + Ammonia + Pyruvate (R04941, EC 4.4.1.13). Catalysed by kynurenine---oxoglutarate transaminase / cysteine-S-conjugate beta-lyase / glutamine---phenylpyruvate transaminase: 134190554.
- L-Seryl-tRNA(Sec) => O-Phosphoseryl-tRNA(Sec). L-Seryl-tRNA(Sec) + ATP <=> O-Phosphoseryl-tRNA(Sec) + ADP (R08223, EC 2.7.1.164). Catalysed by O-phosphoseryl-tRNA(Sec) kinase: 134192621.
